A KEGG organism pathway
Organism: Corynebacterium simulans (Prokaryotes > Bacteria > Actinomycetota > Corynebacterium)
Projected from a reference pathway through KEGG orthologs, so not all of it need apply to this organism.

Reactions
  3-Hydroxyanthranilate => Cinnavalininate. 2 3-Hydroxyanthranilate + 4 Oxygen <=> Cinnavalininate + 2 Superoxide + 2 Hydrogen peroxide + 2 H+ (R02670, EC 1.11.1.6). Catalysed by catalase: WM42_1175.
  (Indol-3-yl)acetamide => Indole-3-acetate. (Indol-3-yl)acetamide + H2O <=> Indole-3-acetate + Ammonia (R03096, EC 3.5.1.4). Catalysed by amidase: WM42_1617.
  2-Oxoadipate => Glutaryl-CoA. 2-Oxoadipate + CoA + NAD+ <=> Glutaryl-CoA + CO2 + NADH + H+ (R01933, EC 1.2.1.-). Catalysed by dihydrolipoyl dehydrogenase: WM42_1106.
  Glutaryl-CoA => Crotonoyl-CoA. Glutaryl-CoA + Electron-transferring flavoprotein <=> Crotonoyl-CoA + Reduced electron-transferring flavoprotein + CO2 (R02488, EC 1.3.8.6). Catalysed by glutaryl-CoA dehydrogenase: WM42_0772.
  Acetoacetyl-CoA => Acetyl-CoA. 2 Acetyl-CoA <=> CoA + Acetoacetyl-CoA (R00238, EC 2.3.1.9). Catalysed by acetyl-CoA C-acetyltransferase: WM42_0769, WM42_1847.

Compounds on the reference map, across all species
Acetyl-CoA; L-Tryptophan; Anthranilate; 2-Oxoadipate; L-Kynurenine; Indolepyruvate; Acetoacetyl-CoA; Tryptamine; Indole; Glutaryl-CoA; 3-Hydroxyanthranilate; Indole-3-acetaldehyde; 5-Hydroxy-L-tryptophan; Serotonin; Crotonoyl-CoA; Indole-3-acetate; Indole-3-ethanol; N-Acetylserotonin; 7,8-Dihydroxykynurenate; (S)-3-Hydroxybutanoyl-CoA; 7,8-Dihydro-7,8-dihydroxykynurenate; 4-(2-Aminophenyl)-2,4-dioxobutanoate; Melatonin; 4-Hydroxy-2-quinolinecarboxylic acid; 2-Aminophenol; 2-Aminophenoxazin-3-one; N-Acetylisatin; 2-Aminomuconate; N-Acetylindoxyl; Xanthurenic acid; (Indol-3-yl)acetamide; L-Formylkynurenine; 2,3-Dihydroxyindole; Indole-3-acetaldehyde oxime; 3-Indoleacetonitrile; 3-Hydroxy-L-kynurenine; (Indol-3-yl)glycolaldehyde; gamma-Oxalocrotonate; 2-Formylaminobenzaldehyde; Quinolinate; 2-Aminomuconate semialdehyde; 2-Amino-3-carboxymuconate semialdehyde; 5-Hydroxyindoleacetaldehyde; 5-Hydroxyindoleacetate; 3-Hydroxykynurenamine; 4,8-Dihydroxyquinoline; 5-Hydroxykynurenamine; 4,6-Dihydroxyquinoline; Cinnavalininate; 5-(3'-Carboxy-3'-oxopropenyl)-4,6-dihydroxypicolinate; Formyl-N-acetyl-5-methoxykynurenamine; 6-Hydroxymelatonin; 3-Methylindolepyruvate; 4-(2-Amino-3-hydroxyphenyl)-2,4-dioxobutanoate; 5-Hydroxyindolepyruvate; Formyl-5-hydroxykynurenamine; 5-Hydroxy-N-formylkynurenine; 5-Hydroxykynurenine; 4-(2-Amino-5-hydroxyphenyl)-2,4-dioxobutanoate; Formylanthranilate; 5-(2'-Formylethyl)-4,6-dihydroxypicolinate; 5-(2'-Carboxyethyl)-4,6-dihydroxypicolinate; 5-(3'-Carboxy-3'-oxopropyl)-4,6-dihydroxypicolinate; Indoxyl; 5-Methoxytryptamine; 5-Methoxyindoleacetate; 6-Hydroxykynurenate; 8-Methoxykynurenate; 3-Methoxyanthranilate; 5-Hydroxyindoleacetylglycine; 3-Methyldioxyindole; 2-Formaminobenzoylacetate; Glucobrassicin; N-Methylserotonin; N-Methyltryptamine; Skatole; Picolinic acid; Indolylmethylthiohydroximate; Indolylmethyl-desulfoglucosinolate; S-(Indolylmethylthiohydroximoyl)-L-cysteine; N-Hydroxyl-tryptamine; (R)-(Indol-3-yl)lactate; 2-Oxoindole-3-acetate; Didemethylasterriquinone D

The pathway described above: Tryptophan metabolism - Corynebacterium simulans
KEGG pathway csp00380
Class: Metabolism > Amino acid metabolism

Related pathways
  Glycolysis / Gluconeogenesis; Benzoate degradation; Phenylalanine, tyrosine and tryptophan biosynthesis; Aminobenzoate degradation; Nicotinate and nicotinamide metabolism
